A KEGG organism pathway
Organism: Treponema primitia (Prokaryotes > Bacteria > Spirochaetota > Treponema)
Derived from the reference map by orthology, which does not show that the pathway is active here.

Genes:
- TREPR_2792: putative undecaprenyl-phosphate N-acetylglucosaminyl 1-phosphate transferase [K02851; EC 2.7.8.33, 2.7.8.35]

The pathway described above: O-Antigen repeat unit biosynthesis - Treponema primitia
KEGG pathway tpi00542
Class: Metabolism > Glycan biosynthesis and metabolism

O-antigen is a repetitive glycan polymer synthesized as the most variable part in the lipopolysaccharide (LPS) biosynthesis (map00541). Structural diversity of O-antigen repeat units results from genetic diversity as summarized here for completely sequenced Escherichia coli genomes, many of which are for pathogenic strains.
